Cocaine addiction - Peromyscus maniculatus bairdii (prairie deer mouse)
KEGG pathway pmav05030
Organism: Peromyscus maniculatus bairdii (prairie deer mouse) (Eukaryotes > Animals > Mammals > Rodents)
Genes are placed on KEGG's reference pathway by orthology. The organism may not use every step.
Only part of this genome's gene assignments is listed here.
Class: Human Diseases > Substance dependence

Drug addiction is a chronic, relapsing disorder in which compulsive drug-seeking and drug-taking behavior persists despite serious negative consequences.There is strong evidence that the dopaminergic system that projects from the ventral tegmental area (VTA) of the midbrain to the nucleus accumbens (NAc), and to other forebrain sites, is the major substrate of reward and reinforcement for both natural rewards and addictive drugs. Cocaine binds strongly to the dopamine-reuptake transporter, preventing the reuptake of dopamine into the nerve terminal. Because of this blocking effect, dopamine remains at high concentrations in the synapse and continues to affect adjacent neurons, producing the characteristic cocaine "high." Activated D1 receptor activates the PKA signaling pathway, and this pathway plays a critical role in mediating the behavioral responses to cocaine administration. Cocaine-induced neuroadaptations, including dopamine depletion, may underlie craving and hedonic dysregulation.

## Interactions and regulation (reference wiring, genes placed by orthology)
L-Glutamate activates Grm2/Grm3.
Grm2/Grm3 activates Gnai3 group (Gnai3, Gnai1, Gnai2, 121821210 [GNAI]).
Gnai3 group inhibits Adcy5.
Adcy5 activates 3',5'-Cyclic AMP.
3',5'-Cyclic AMP activates Prkaca/Prkacb.
Dopamine activates Drd1 and Drd2.
Drd2 activates Gnai3 group.
Cocaine (USP) inhibits Slc6a3.
Prkaca/Prkacb activates Creb1 group (Creb1, Atf2, Atf4, Creb3l2, Creb3l1, Creb3, Creb3l3, Creb3l4, Creb5, Atf6b).
Creb1 group induces expression of Pdyn and Bdnf.
Gpsm1 inhibits Gnai3 group.
Rgs9 inhibits Gnai3 group.
Grin1 group (Grin1, Grin2a, Grin2c, Grin2d, Grin3a, Grin3b) binds Dlg4.
Cdk5r1 binds Cdk5.
Cdk5 activates Dlg4 and Ppp1r1b by phosphorylation.
Ppp1r1b inhibits Prkaca/Prkacb.
The complex of Jun + Fosb induces expression of Gria2, Nfkb1/Rela and Cdk5.

## Genes
Maob (102906186): monoamine oxidase [K00274; EC 1.4.3.4]
Th (102928804): tyrosine 3-monooxygenase [K00501; EC 1.14.16.2]
Ddc (102915114): aromatic-L-amino-acid/L-tryptophan decarboxylase [K01593; EC 4.1.1.28, 4.1.1.105]
Cdk5 (102923482): (RefSeq) cyclin-dependent kinase 5 isoform X1 [K02090; EC 2.7.11.22]
Nfkb1 (102922508): nuclear factor NF-kappa-B p105 subunit [K02580]
Drd1 (102919365): dopamine receptor D1 [K04144]
Drd2 (102912723): dopamine receptor D2 [K04145]
Prkaca (102906259): (RefSeq) cAMP-dependent protein kinase catalytic subunit alpha isoform X1 [K04345; EC 2.7.11.11]
Prkacb (102911827): (RefSeq) cAMP-dependent protein kinase catalytic subunit beta isoform X1 [K04345; EC 2.7.11.11]
Bdnf (102911929): brain-derived neurotrophic factor [K04355]
Atf4 (102903203): cyclic AMP-dependent transcription factor ATF-4 [K04374]
Jun (102928375): transcription factor AP-1 [K04448]
Atf2 (102910820): cyclic AMP-dependent transcription factor ATF-2 [K04450]
Grm2 (102912119): metabotropic glutamate receptor 2 [K04605]
Grm3 (102911210): metabotropic glutamate receptor 3 [K04606]
Gnai3 (102914228): guanine nucleotide-binding protein G(i) subunit alpha [K04630]
Gnai1 (102926351): guanine nucleotide-binding protein G(i) subunit alpha [K04630]
Gnai2 (102928816): guanine nucleotide-binding protein G(i) subunit alpha [K04630]
121821210: guanine nucleotide-binding protein G(i) subunit alpha [K04630]
Rela (102921752): transcription factor p65 [K04735]
Slc6a3 (102927557): solute carrier family 6 (neurotransmitter transporter, dopamine) member 3 [K05036]
Gria2 (102920836): glutamate receptor 2 [K05198]
Grin1 (102903921): glutamate receptor ionotropic, NMDA 1 [K05208]
Grin2a (102913244): glutamate receptor ionotropic, NMDA 2A [K05209]
Grin2c (102916301): glutamate receptor ionotropic, NMDA 2C [K05211]
Grin2d (102907347): glutamate receptor ionotropic, NMDA 2D [K05212]
Grin3a (102911244): glutamate receptor ionotropic, NMDA 3A [K05213]
Grin3b (102907024): glutamate receptor ionotropic, NMDA 3B [K05214]
Creb1 (102909153): cyclic AMP-responsive element-binding protein 1 [K05870]
Adcy5 (102925762): adenylate cyclase 5 [K08045; EC 4.6.1.1]
Slc18a1 (102909949): MFS transporter, DHA1 family, solute carrier family 18 (vesicular amine transporter), member A1/2 [K08155]
Slc18a2 (102910762): MFS transporter, DHA1 family, solute carrier family 18 (vesicular amine transporter), member A1/2 [K08155]
Fosb (102918944): protein FosB [K09029]
Creb5 (102923834): cyclic AMP-responsive element-binding protein 5 [K09047]
Creb3l2 (102916492): cyclic AMP-responsive element-binding protein 3 [K09048]
Creb3l1 (102917159): cyclic AMP-responsive element-binding protein 3 [K09048]
Creb3 (102918401): cyclic AMP-responsive element-binding protein 3 [K09048]
Creb3l3 (102919478): cyclic AMP-responsive element-binding protein 3 [K09048]
Creb3l4 (102925975): cyclic AMP-responsive element-binding protein 3 [K09048]
Atf6b (102908850): cyclic AMP-dependent transcription factor ATF-6 beta [K09049]
Cdk5r1 (102918862): cyclin-dependent kinase 5 activator 1 [K11716]
Dlg4 (102907997): discs large protein 4 [K11828]
Rgs9 (102914265): regulator of G-protein signaling 9 [K13765]
Ppp1r1b (102911342): protein phosphatase 1 regulatory subunit 1B [K15494]
Gpsm1 (102914338): G-protein signaling modulator 1 [K15839]
Pdyn (102924335): proenkephalin B (prodynorphin) [K15840]
